Carnitine biosynthesis in Moschus moschiferus

Class: Amine and polyamine biosynthesis. Proteins placed by automatic annotation (unreviewed entries).

Member: trimethyllysine dioxygenase (EC 1.14.11.8). Genes: TMLHE (A0A8C6DF49)
  N(6),N(6),N(6)-trimethyl-L-lysine + 2-oxoglutarate + O2 = (3S)-3-hydroxy-N(6),N(6),N(6)-trimethyl-L-lysine + succinate + CO2 [RHEA:14181]
Member: gamma-butyrobetaine dioxygenase (EC 1.14.11.1). Genes: BBOX1 (A0A8C6FEW0)
  4-(trimethylamino)butanoate + 2-oxoglutarate + O2 = carnitine + succinate + CO2 [RHEA:24028]
